A KEGG organism pathway
Organism: Limulus polyphemus (Atlantic horseshoe crab) (Eukaryotes > Animals > other Arthropods > Chelicerates)
Projected from a reference pathway through KEGG orthologs, so not all of it need apply to this organism.

Reaction sequence 1 (genes listed for only part of it)
1) D-Glucose 1-phosphate => UDP-glucose. UTP + D-Glucose 1-phosphate <=> Diphosphate + UDP-glucose (R00289, EC 2.7.7.9). Catalysed by UTP--glucose-1-phosphate uridylyltransferase: 106466932, 106468411.
2) UDP-glucose => UDP-glucuronate. UDP-glucose + H2O + 2 NAD+ <=> UDP-glucuronate + 2 NADH + 2 H+ (R00286, EC 1.1.1.22). Catalysed by UDPglucose 6-dehydrogenase: sgl (106472843), 106474991.
3) UDP-glucuronate <=> beta-D-Glucuronoside. Reaction R01383. No gene is listed for this step.
4) beta-D-Glucuronoside => D-Glucuronate. H2O + beta-D-Glucuronoside <=> D-Glucuronate + Alcohol (R01478, EC 3.2.1.31). Catalysed by beta-glucuronidase: 106473249.
5) D-Glucuronate <=> L-Gulonate. L-Gulonate + NADP+ <=> D-Glucuronate + NADPH + H+ (R01481, EC 1.1.1.2). Catalysed by alcohol dehydrogenase (NADP+): 106458693.
6) L-Gulonate <=> L-Gulono-1,4-lactone. L-Gulono-1,4-lactone + H2O <=> L-Gulonate (R02933, EC 3.1.1.17). Catalysed by gluconolactonase: 106471304, 106472656.
7) L-Gulono-1,4-lactone => Ascorbate. L-Gulono-1,4-lactone + Oxygen <=> L-xylo-Hexulonolactone + Hydrogen peroxide (R03184, EC 1.1.3.8). Catalysed by L-gulonolactone oxidase: 106471956. Then: Ascorbate <=> L-xylo-Hexulonolactone (R00647). Non-enzymatic. Alternatively: L-Gulono-1,4-lactone + Oxygen <=> Ascorbate + Hydrogen peroxide (R10053, EC 1.1.3.8). Catalysed by L-gulonolactone oxidase: 106471956.

Further reactions
myo-Inositol => D-Glucuronate. myo-Inositol + Oxygen <=> D-Glucuronate + H2O (R01184, EC 1.13.99.1). Catalysed by inositol oxygenase: 106471195, 106473349.
D-Glucuronolactone <=> D-Glucarate. D-Glucuronolactone + NAD+ + 2 H2O <=> D-Glucarate + NADH + H+ (R02957, EC 1.2.1.3). Catalysed by aldehyde dehydrogenase (NAD+): 106461066, 106468487, 106477771; aldehyde dehydrogenase family 9 member A1: 106468030; aldehyde dehydrogenase family 7 member A1: Aldh7A1 (106464638).
2,5-Dioxopentanoate <=> 2-Oxoglutarate. 2,5-Dioxopentanoate + NADP+ + H2O <=> 2-Oxoglutarate + NADPH + H+ (R00264, EC 1.2.1.3). Catalysed by aldehyde dehydrogenase (NAD+): 106461066, 106468487, 106477771.

The pathway described above: Ascorbate and aldarate metabolism - Limulus polyphemus (Atlantic horseshoe crab)
KEGG pathway lpol00053
Class: Metabolism > Carbohydrate metabolism
